# Chromatin organisation > histone chaperone activities > CAF1 histone chaperone complex

Organism: Miscanthus sinensis
Source: MapMan bin assignment (PLAZA 5.0)

Chromatin organisation > histone chaperone activities > CAF1 histone chaperone complex > component CAF1a/FAS1 (4):
- Misin03G090600
- Misin04G103100
- Misin05G359500
- Misin06G357000

Chromatin organisation > histone chaperone activities > CAF1 histone chaperone complex > component CAF1b/FAS2 (2):
MisinT441600 Misin13G001300

Chromatin organisation > histone chaperone activities > CAF1 histone chaperone complex > component CAF1c/MSI (7):
Misin01G140500, Misin02G133700, Misin03G232800, Misin04G263500, Misin05G154500, Misin05G259000, Misin06G243200

Identifier: 12.2.1
Parent bin: Chromatin organisation > histone chaperone activities
Child terms with annotated genes: Chromatin organisation > histone chaperone activities > CAF1 histone chaperone complex > component CAF1a/FAS1 (4); Chromatin organisation > histone chaperone activities > CAF1 histone chaperone complex > component CAF1b/FAS2 (2); Chromatin organisation > histone chaperone activities > CAF1 histone chaperone complex > component CAF1c/MSI (7)
